A KEGG organism pathway
Organism: Notothenia coriiceps (black rockcod) (Eukaryotes > Animals > Fishes > other Teleostei)
Derived from the reference map by orthology, which does not show that the pathway is active here.

## Genes
* 104945571: transferrin receptor protein 1-like [K06503]
* tfr1a (104948626): transferrin receptor protein 1 [K06503]
* lamp2 (104941333): lysosome-associated membrane glycoprotein 2 isoform X1 [K06528]
* lamp1b (104951941): lysosome-associated membrane glycoprotein 1-like [K06528]
* lamp1a (104958735): lysosome-associated membrane glycoprotein 1 [K06528]
* nrp2b (104949501): neuropilin-2-like [K06819]
* 104964131: neuropilin-2-like [K06819]
* myh11a (104941201): myosin-11 isoform X1 [K10352]
* 104951567: LOW QUALITY PROTEIN: myosin-9-like [K10352]
* 104951635: myosin-10-like [K10352]
* 104943204: protocadherin-1-like [K16498]
* pcdh7b (104944171): protocadherin-7 isoform X1 [K16498]
* pcdh11 (104946172): protocadherin-11 X-linked-like isoform X1 [K16498]
* pcdh20l (104948493): protocadherin-20-like [K16498]
* pcdh20 (104950899): protocadherin-20 [K16498]
* pcdh9 (104953733): protocadherin-9 [K16498]
* pcdh7a (104957016): protocadherin-7-like [K16498]
* pcdh1a (104963652): protocadherin-1-like [K16498]

Name of this pathway: Virion - Lassa virus and SFTS virus - Notothenia coriiceps (black rockcod)
KEGG pathway ncc03273
Class: Genetic Information Processing > Information processing in viruses
